# Lipoic acid metabolism - Apirhabdus apintestini
KEGG pathway aapt00785
Organism: Apirhabdus apintestini (Prokaryotes > Bacteria > Enterobacteria > Apirhabdus)
Derived from the reference map by orthology, which does not show that the pathway is active here.
Only part of this genome's gene assignments is listed here.
Class: Metabolism > Metabolism of cofactors and vitamins

Lipoic acid biosynthesis, plants and bacteria, octanoyl-ACP => dihydrolipoyl-E2/H (module M00881, partly present)
(1) Octanoyl-[acp] => [Lipoyl-carrier protein E2]-N6-octanoyl-L-lysine. Reaction R12427.
(2) [Lipoyl-carrier protein E2]-N6-octanoyl-L-lysine => Enzyme N6-(dihydrolipoyl)lysine. [Lipoyl-carrier protein E2]-N6-octanoyl-L-lysine + [Fe-S] cluster scaffold protein carrying a [4Fe-4S]2+ cluster + 2 S-Adenosyl-L-methionine + 2 Reduced [2Fe-2S] ferredoxin + 8 H+ <=> Enzyme N6-(dihydrolipoyl)lysine + [Fe-S] cluster scaffold protein + 2 Hydrogen sulfide + 4 Fe2+ + 2 L-Methionine + 2 5'-Deoxyadenosine + 2 Oxidized [2Fe-2S] ferredoxin (R12423, EC 2.8.1.8). Catalysed by lipoyl synthase: lipA (QNH14_12130).
(3) From the substrate of step 1: Octanoyl-[acp] => [Glycine cleavage system H]-N6-octanoyl-L-lysine. Reaction R12428.
(4) [Glycine cleavage system H]-N6-octanoyl-L-lysine => Dihydrolipoylprotein. [Glycine cleavage system H]-N6-octanoyl-L-lysine + [Fe-S] cluster scaffold protein carrying a [4Fe-4S]2+ cluster + 2 S-Adenosyl-L-methionine + 2 Reduced [2Fe-2S] ferredoxin + 8 H+ <=> Dihydrolipoylprotein + [Fe-S] cluster scaffold protein + 2 Hydrogen sulfide + 4 Fe2+ + 2 L-Methionine + 2 5'-Deoxyadenosine + 2 Oxidized [2Fe-2S] ferredoxin (R12424, EC 2.8.1.8). Catalysed by lipoyl synthase: lipA.

Other genes on the map
gcvH (QNH14_16540): glycine cleavage system H protein [K02437]
